Pathway: Glycine, serine and threonine metabolism - Chryseobacterium nakagawai
KEGG pathway cnk00260
Organism: Chryseobacterium nakagawai (Prokaryotes > Bacteria > Bacteroidota > Chryseobacterium)
The steps and any description are KEGG's general ones. This genome's genes are matched to them by orthology.
Class: Metabolism > Amino acid metabolism

Threonine biosynthesis, aspartate => homoserine => threonine (module M00018, complete in this genome)
1) L-Aspartate => 4-Phospho-L-aspartate. ATP + L-Aspartate <=> ADP + 4-Phospho-L-aspartate (R00480, EC 2.7.2.4). Catalysed by aspartate kinase: EG343_07345; bifunctional aspartokinase / homoserine dehydrogenase 1: EG343_09575, EG343_16765.
2) 4-Phospho-L-aspartate => L-Aspartate 4-semialdehyde. L-Aspartate 4-semialdehyde + Orthophosphate + NADP+ <=> 4-Phospho-L-aspartate + NADPH + H+ (R02291, EC 1.2.1.11). Catalysed by aspartate-semialdehyde dehydrogenase: EG343_15605.
3) L-Aspartate 4-semialdehyde <=> L-Homoserine. L-Homoserine + NAD+ <=> L-Aspartate 4-semialdehyde + NADH + H+ (R01773, EC 1.1.1.3). Catalysed by bifunctional aspartokinase / homoserine dehydrogenase 1: EG343_09575, EG343_16765. Alternatively: L-Homoserine + NADP+ <=> L-Aspartate 4-semialdehyde + NADPH + H+ (R01775, EC 1.1.1.3). Catalysed by bifunctional aspartokinase / homoserine dehydrogenase 1: EG343_09575, EG343_16765.
4) L-Homoserine => O-Phospho-L-homoserine. ATP + L-Homoserine <=> ADP + O-Phospho-L-homoserine (R01771, EC 2.7.1.39). Catalysed by homoserine kinase: EG343_09580.
5) O-Phospho-L-homoserine => L-Threonine. O-Phospho-L-homoserine + H2O <=> L-Threonine + Orthophosphate (R01466, EC 4.2.3.1). Catalysed by threonine synthase: EG343_09585.

Glycine cleavage system (module M00621, complete in this genome)
1) Glycine + Lipoylprotein <=> [Protein]-S8-aminomethyldihydrolipoyllysine + CO2 (R03425, EC 1.4.4.2). Catalysed by glycine cleavage system P protein (glycine dehydrogenase): gcvP (EG343_04330).
2) [Protein]-S8-aminomethyldihydrolipoyllysine + Tetrahydrofolate <=> Dihydrolipoylprotein + 5,10-Methylenetetrahydrofolate + Ammonia (R04125, EC 2.1.2.10). Catalysed by glycine cleavage system T protein (aminomethyltransferase): gcvT (EG343_20980), gcvT (EG343_23300).
3) Dihydrolipoylprotein => Lipoylprotein. Dihydrolipoylprotein + NAD+ <=> Lipoylprotein + NADH + H+ (R03815, EC 1.8.1.4). Catalysed by dihydrolipoyl dehydrogenase: lpdA (EG343_03095), lpdA (EG343_05525), lpdA (EG343_05985), lpdA (EG343_23615).
4) From the substrate of step 2: Glycine + Tetrahydrofolate => Ammonia + 5,10-Methylenetetrahydrofolate. Glycine + Tetrahydrofolate + NAD+ <=> 5,10-Methylenetetrahydrofolate + Ammonia + CO2 + NADH + H+ (R01221, EC 1.4.1.27). Catalysed by glycine cleavage system P protein (glycine dehydrogenase): gcvP; dihydrolipoyl dehydrogenase: lpdA; glycine cleavage system T protein (aminomethyltransferase): gcvT; glycine cleavage system H protein: gcvH (EG343_17445), gcvH (EG343_20630), gcvH (EG343_20975).

Cysteine biosynthesis, homocysteine + serine => cysteine (module M00338, complete in this genome)
1) L-Serine + L-Homocysteine => L-Cystathionine. L-Serine + L-Homocysteine <=> L-Cystathionine + H2O (R01290, EC 4.2.1.22). Catalysed by cystathionine beta-synthase: EG343_02190, EG343_07530, EG343_20955.
2) L-Cystathionine <=> L-Cysteine. L-Cystathionine + H2O <=> L-Cysteine + Ammonia + 2-Oxobutanoate (R01001, EC 4.4.1.1). Catalysed by cystathionine gamma-lyase: EG343_07800.

Serine biosynthesis, glycerate-3P => serine (module M00020, partly present)
1) 3-Phospho-D-glycerate <=> 3-Phosphonooxypyruvate. 3-Phospho-D-glycerate + NAD+ <=> 3-Phosphonooxypyruvate + NADH + H+ (R01513, EC 1.1.1.95). Catalysed by D-3-phosphoglycerate dehydrogenase / 2-oxoglutarate reductase: EG343_12630, EG343_21155, EG343_23320, EG343_25425.
2) 3-Phosphonooxypyruvate <=> O-Phospho-L-serine. O-Phospho-L-serine + 2-Oxoglutarate <=> 3-Phosphonooxypyruvate + L-Glutamate (R04173, EC 2.6.1.52). Catalysed by phosphoserine aminotransferase: serC (EG343_25430).
3) O-Phospho-L-serine => L-Serine. Reaction R00582. No gene is listed for this step.

Further reactions
* Glycine <=> L-Serine. 5,10-Methylenetetrahydrofolate + Glycine + H2O <=> Tetrahydrofolate + L-Serine (R00945, EC 2.1.2.1). Catalysed by glycine hydroxymethyltransferase: EG343_08555.
* L-Serine => Pyruvate. L-Serine <=> Pyruvate + Ammonia (R00220, EC 4.3.1.17, 4.3.1.19). Catalysed by L-serine dehydratase: EG343_22070; threonine dehydratase: ilvA (EG343_22275).
* L-Threonine <=> Glycine. L-Threonine <=> Glycine + Acetaldehyde (R00751, EC 4.1.2.48). Catalysed by threonine aldolase: EG343_02090.
* Glycine <=> L-2-Amino-3-oxobutanoic acid. Acetyl-CoA + Glycine <=> CoA + L-2-Amino-3-oxobutanoic acid (R00371, EC 2.3.1.29). Catalysed by glycine C-acetyltransferase: EG343_02195, kbl (EG343_22885), EG343_25285.
* Glycine <=> L-Allothreonine. L-Allothreonine <=> Glycine + Acetaldehyde (R06171, EC 4.1.2.48). Catalysed by threonine aldolase: EG343_02090.
* L-Threonine => 2-Oxobutanoate. L-Threonine <=> 2-Oxobutanoate + Ammonia (R00996, EC 4.3.1.19). Catalysed by threonine dehydratase: ilvA.
* L-Serine => L-Cysteine. L-Serine + Hydrogen sulfide <=> L-Cysteine + H2O (R00891, EC 4.2.1.22). Catalysed by cystathionine beta-synthase: EG343_02190, EG343_07530, EG343_20955.
* L-Serine => Phosphatidylserine. CDP-diacylglycerol + L-Serine <=> CMP + Phosphatidylserine (R01800, EC 2.7.8.8). Catalysed by CDP-diacylglycerol---serine O-phosphatidyltransferase: EG343_08985.
* L-Serine => L-Tryptophan. L-Serine + Indoleglycerol phosphate <=> L-Tryptophan + D-Glyceraldehyde 3-phosphate + H2O (R02722, EC 4.2.1.20). Catalysed by tryptophan synthase alpha chain: EG343_23055; tryptophan synthase beta chain: trpB (EG343_23060).
* 2-Phospho-D-glycerate <=> 3-Phospho-D-glycerate (R01518, EC 5.4.2.11, 5.4.2.12). Catalysed by 2,3-bisphosphoglycerate-dependent phosphoglycerate mutase: EG343_01370; 2,3-bisphosphoglycerate-independent phosphoglycerate mutase: EG343_00095.

Modules complete in this genome
* Cysteine biosynthesis, homocysteine + serine => cysteine (M00338)
* Threonine biosynthesis, aspartate => homoserine => threonine (M00018)
* Glycine cleavage system (M00621)
